KBase model GCF_001023575.1: genome-scale metabolic model of Actinobacteria bacterium IMCC26256

The model has 837 reactions, 832 metabolites and 562 genes. Metabolites by compartment: cytosol 784, extracellular space 48.
The model file names no subsystems; reactions are grouped by the subsystem or pathway that their identifiers have in BiGG, VMH, KEGG or MetaCyc, so a group may be only a fragment of its pathway.

Subsystems (reactions, genes):
- Reactions with no subsystem: 177, 197
- Exchange and demand reactions: 50, 0
- Purine metabolism: 39, 26
- Glycerophospholipid metabolism: 36, 13
- Transport: 33, 17
- Pyrimidine metabolism: 25, 18
- Fatty acid elongation: 19, 26
- Phenylalanine, tyrosine and tryptophan biosynthesis: 19, 15
- Porphyrin and chlorophyll metabolism: 19, 8
- Lipopolysaccharide biosynthesis: 18, 0
- Glycolysis / Gluconeogenesis: 17, 22
- Glycine, serine and threonine metabolism: 16, 19
- Arginine and proline metabolism: 14, 15
- Ubiquinone and other terpenoid-quinone biosynthesis: 14, 7
- Valine, leucine and isoleucine degradation: 14, 33
- Folate biosynthesis: 13, 8
- Terpenoid backbone biosynthesis: 13, 6
- Cysteine and methionine metabolism: 12, 9
- Histidine metabolism: 12, 16
- Fatty acid biosynthesis: 12, 33
- Pantothenate and CoA biosynthesis: 11, 9
- Alanine, aspartate and glutamate metabolism: 11, 13
- Inorganic Ion Transport and Metabolism: 10, 15
- Lipopolysaccharide Biosynthesis / Recycling: 10, 0
- Citrate cycle (TCA cycle): 9, 7
- Riboflavin metabolism: 9, 6
- Nicotinate and nicotinamide metabolism: 8, 6
- Valine, leucine and isoleucine biosynthesis: 8, 6
- Lysine biosynthesis: 8, 5
- Transport, Inner Membrane: 8, 15
- Pentose phosphate pathway: 8, 6
- Peptidoglycan biosynthesis: 7, 4
- Propanoate metabolism: 7, 3
- Streptomycin biosynthesis: 6, 6
- Vitamin B6 metabolism: 6, 7
- Amino sugar and nucleotide sugar metabolism: 6, 9
- Glyoxylate and dicarboxylate metabolism: 6, 12
- beta-Alanine metabolism: 5, 24
- One carbon pool by folate: 5, 2
- Fatty Acid Degradation: 5, 27
- Thiamine metabolism: 5, 1
- Oxidative Phosphorylation: 4, 5
- Alternate Carbon Metabolism: 4, 2
- Cofactor and Prosthetic Group Biosynthesis: 4, 5
- Galactose metabolism: 4, 8
- Pyruvate metabolism: 4, 4
- Starch and sucrose metabolism: 3, 2
- Methane metabolism: 3, 2
- Inositol phosphate metabolism: 3, 2
- Sulfur metabolism: 3, 2
- D-Glutamine and D-glutamate metabolism: 3, 3
- Glutathione metabolism: 3, 5
- Biotin metabolism: 3, 3
- Glycerolipid metabolism: 3, 9
- Fructose and mannose metabolism: 2, 2
- Cysteine Metabolism: 2, 3
- Synthesis and degradation of ketone bodies: 2, 2
- Transport, Outer Membrane Porin: 2, 2
- Butanoate metabolism: 2, 18
- superpathway of chorismate metabolism: 2, 1
- Lysine degradation: 2, 15
- Citric Acid Cycle: 2, 2
- Phenylalanine metabolism: 2, 3
- adenosylcobalamin biosynthesis II (aerobic): 2, 1
- D-Alanine metabolism: 2, 1
- long-chain fatty acid activation: 2, 17
- Valine, leucine, and isoleucine metabolism: 2, 2
- Lipid A-core biosynthesis (E. coli K-12): 2, 0
- Fatty acid synthesis: 2, 0
- Biosynthesis of siderophore group nonribosomal peptides: 1, 1
- Benzoate degradation: 1, 2
- Transport, Vacuolar: 1, 0
- Purine and Pyrimidine Biosynthesis: 1, 1
- superpathway of phospholipid biosynthesis I (bacteria): 1, 2
- Peptidoglycan Metabolism: 1, 1
- Pentose and glucuronate interconversions: 1, 1
- choline-O-sulfate degradation: 1, 2
- Nitrogen metabolism: 1, 1
- Oxidoreduction of electron transfer metabolites: 1, 24
- rubber biosynthesis: 1, 1
- Lipids: 1, 1
- ATP biosynthesis: 1, 5
- enterobacterial common antigen biosynthesis: 1, 2
- aerobic respiration I (cytochrome c): 1, 2
- pyruvate fermentation to hexanol (engineered): 1, 1
- Carbon fixation in photosynthetic organisms: 1, 1
- Central Metabolism: 1, 2
- Carbon fixation pathways in prokaryotes: 1, 2
- Channel-type facilitator: 1, 2
- Nucleotide Metabolism: 1, 1
- superpathway of histidine, purine, and pyrimidine biosynthesis: 1, 1
- sedoheptulose bisphosphate bypass: 1, 1
- Fatty acid activation: 1, 17
- L-lysine biosynthesis I: 1, 0
- Threonine and Lysine Metabolism: 1, 0
- Toluene degradation: 1, 0
- Teichoic acid biosynthesis: 1, 0
- 1,3-propanediol biosynthesis (engineered): 1, 0
- superpathway of (Kdo)2-lipid A biosynthesis: 1, 0
- L-leucine degradation I: 1, 0
- Transport, extracellular: 1, 0
- Fatty Acid Metabolism: 1, 0

Biomass reaction GramNegativeBiomass auto biomass: 35.5403 H2O + 40.1102 ATP + 0.00309647 NAD + 0.00309647 NADP + 0.00309647 CoA + 0.00309647 FAD + 0.00309647 Pyridoxal phosphate + 0.00309647 S-Adenosyl-L-methionine + 0.219088 L-Glutamate + 0.00309647 Heme + 0.00309647 Mn2+ + 0.50987 Glycine + 0.00309647 Zn2+ + 0.427934 L-Alanine + 0.135407 GTP + 0.285438 L-Lysine + 0.200831 L-Aspartate + 0.00309647 GSH + 0.00309647 Sulfate + 0.246697 L-Arginine + 0.0841036 CTP + 0.219088 L-Glutamine + 0.179456 L-Serine + 0.00309647 TPP + 0.00309647 Cu2+ + 0.127801 L-Methionine + 0.0908319 UTP + 0.00309647 Ca2+ + 0.0472019 L-Tryptophan + 0.154519 L-Phenylalanine + 0.120677 L-Tyrosine + 0.0761465 L-Cysteine + 0.00309647 Tetrahydrofolate + 0.00309647 Cl- + 0.375389 L-Leucine + 0.0142896 dATP + 0.00309647 Putrescine + 0.0792636 L-Histidine + 0.184355 L-Proline + 0.200831 L-Asparagine + 0.00309647 Co2+ + 0.352233 L-Valine + 0.211073 L-Threonine + 0.00309647 Calomide + 0.00309647 10-Formyltetrahydrofolate + 0.00309647 K+ + 0.00309647 Riboflavin + 0.0177499 dGTP + 0.00309647 Mg + 0.00309647 Spermidine + 0.241799 L-Isoleucine + 0.00309647 5-Methyltetrahydrofolate + 0.0177499 dCTP + 0.0142896 TTP + 0.00309647 Siroheme + 0.0250106 Bactoprenyl diphosphate + 0.00309647 Fe2+ + 0.00309647 fe3 + 0.00309647 ACP + 0.00309647 2-Demethylmenaquinone 8 + 0.0250106 core oligosaccharide lipid A + 0.00309647 Menaquinone 8 + 0.010648 phosphatidylethanolamine dioctadecanoyl + 0.010648 Phosphatidylglycerol dioctadecanoyl + 0.00309647 Ubiquinone-8 + 0.0250106 Peptidoglycan polymer (n subunits) + 0.010648 Diisoheptadecanoylphosphatidylethanolamine + 0.010648 Dianteisoheptadecanoylphosphatidylethanolamine + 0.010648 Diisoheptadecanoylphosphatidylglycerol + 0.010648 Dianteisoheptadecanoylphosphatidylglycerol + 0.010648 Stearoylcardiolipin (B. subtilis) + 0.010648 Isoheptadecanoylcardiolipin (B. subtilis) + 0.010648 Anteisoheptadecanoylcardiolipin (B. subtilis) + Protein biosynthesis + DNA replication + RNA transcription => 40 ADP + 39.9969 Phosphate + 0.484597 PPi + 40 H+ + 0.00309647 Dimethylbenzimidazole + 0.00309647 Cobinamide + Biomass + 0.00309647 apo-ACP + 0.0250106 Peptidoglycan polymer (n-1 subunits)